phosphatidylcholine biosynthesis III

Organism: Prunus persica
Source: PpersicaCyc enzyme list, placed on PMN pathways by enzyme name (computationally predicted pathway/genome database)

Steps:
1. S-adenosyl-L-methionine + O-phosphoethanolamine => H+ + S-adenosyl-L-homocysteine + N-methylethanolamine phosphate (EC 2.1.1.103; 2.1.1.103-RXN)
   enzyme: phosphoethanolamine N-methyltransferase, encoded by Prupe.2G239900, Prupe.5G233000, Prupe.1G040400, Prupe.8G221700, Prupe.3G294800
2. H+ + N-methylethanolamine phosphate + CTP => CDP-N-methylethanolamine + diphosphate (EC 2.7.7.57; 2.7.7.57-RXN)
   no enzyme is linked to this step in the database
3. CDP-N-methylethanolamine + a 1,2-diacyl-sn-glycerol => a phosphatidyl-N-methylethanolamine + CMP + H+ (EC 2.7.8; RXN4FS-1)
   no enzyme is linked to this step in the database
4. S-adenosyl-L-methionine + a phosphatidyl-N-methylethanolamine => a phosphatidyl-N-dimethylethanolamine + H+ + S-adenosyl-L-homocysteine (EC 2.1.1.71; 2.1.1.71-RXN)
   enzyme: phosphatidyl-N-methylethanolamine N-methyltransferase, encoded by Prupe.3G098300
5. S-adenosyl-L-methionine + a phosphatidyl-N-dimethylethanolamine => a phosphatidylcholine + S-adenosyl-L-homocysteine + H+ (EC 2.1.1.71; RXN4FS-2)
   no enzyme is linked to this step in the database

Genes (6): Prupe.2G239900, Prupe.5G233000, Prupe.1G040400, Prupe.8G221700, Prupe.3G294800, Prupe.3G098300

Identifier: PWY4FS-3
Pathway class: Phosphatidylcholine Biosynthesis
Evidence in the reference record: experimental
References: PMID 16666464, 16666397, 7998981

Summary (from the reference record of this pathway):
Phosphatidylcholine is one of the major constituents of membrane phospholipids (see superpathway of phospholipid biosynthesis II (plants)). The phosphatidylcholine biosynthetic pathways vary among different organisms. There are at least four alternative routes have been reported in plants. Two additional routes were reported in animals[PMID 438165] and bacteria[PMID 10858449]. 1) The Kennedy pathway (phosphatidylcholine biosynthesis I) depends on choline kinase and on the availability of choline. 2) The second pathway (phosphatidylcholine biosynthesis II) depends on three consecutive N-methylation steps that are carried out on phospho-bases, phosphoethanolamine, phospho-N-methylethanolamine, and phospho-N-dimethylethanolamine. 3) The third pathway (depicted here) depends on an initial N-methylation with phospho-base phosphoethanolamine, and followed by two downstream N-methylations on phosphatidyl-bases, phosphatidyl-N-methylethanolamine and phosphatidyl-N-dimethylethanolamine. In plants, phosphatidyl-N-methylethanolamine is believed to be derived from CDP-methylethanolamine, whereas in animals, it is a direct methylation product from phosphatidylethanolamine[PMID 438165]. 4) The forth pathway (phosphatidylcholine biosynthesis IV) depends on two N-methylations with phospho-base phosphoethanolamine and phospho-N-methylethanolamine, followed by a downstream N-methylation on phosphatidyl-base phosphatidyl-N-dimethylethanolamine. Radio tracer experiments with crude cell extracts suggested such a pathway in soybean and carrot [PMID 16666464].
